# External stimuli response > salinity > SOS (Salt Overly Sensitive) signalling pathway > SOS3-SOS2 signalling > calcium-dependent regulatory protein (SCaBP8/CBL10)

Organism: Lactuca sativa
Source: MapMan bin assignment (PLAZA 5.0)

Genes assigned to this bin (1):
- Lsat_1_v5_gn_4_95321

Identifier: 26.6.1.1.3
Parent bin: External stimuli response > salinity > SOS (Salt Overly Sensitive) signalling pathway > SOS3-SOS2 signalling
